acanthosis nigricans
Mus musculus, Rat Genome Database disease ontology annotations

A pigmentation disease characterized by velvety, darkening of the skin usually in intertriginous areas.

Identifier: DOID:3138
Synonyms: Acanthosis Nigrican; keratosis nigricans
Parent terms: is a pigmentation disease; is a Melanosis
Child terms with annotated genes: Beare-Stevenson cutis gyrata syndrome (1); Crouzon syndrome-acanthosis nigricans syndrome (1); Insulin-Resistant Diabetes Mellitus, with Acanthosis Nigricans (2)
Evidence codes: ISO sequence orthology

Genes annotated directly (21):
- Pdx1 (pancreatic and duodenal homeobox 1): ISO from ClinVar PMID:25741868
- Mkks (McKusick-Kaufman syndrome): ISO from ClinVar PMID:25741868
- Ambn (ameloblastin): ISO from ClinVar PMID:25741868
- Dscam (DS cell adhesion molecule): ISO from ClinVar PMID:28191889
- Wrn (Werner syndrome RecQ like helicase): ISO from ClinVar PMID:16673358
- Gnas (GNAS complex locus): ISO from ClinVar PMID:25741868
- Slc2a3 (solute carrier family 2 (facilitated glucose transporter), member 3): ISO PMID:11436180
- Fat4 (FAT atypical cadherin 4): ISO from ClinVar PMID:28492532
- Hnf4a (hepatic nuclear factor 4, alpha): ISO from ClinVar PMID:24097065
- Gnb1 (guanine nucleotide binding protein (G protein), beta 1): ISO from ClinVar PMID:28087732
- Wdr19 (WD repeat domain 19): ISO from ClinVar PMID:23683095
- Itpr1 (inositol 1,4,5-trisphosphate receptor 1): ISO from ClinVar PMID:27108797
- Tbc1d4 (TBC1 domain family, member 4): ISO PMID:19470471
- Prmt7 (protein arginine N-methyltransferase 7): ISO from ClinVar PMID:25741868
- Cav1 (caveolin 1, caveolae protein): ISO from ClinVar PMID:25741868
- Alms1 (ALMS1, centrosome and basal body associated): ISO from ClinVar PMID:17594715
- Gata4 (GATA binding protein 4): ISO from ClinVar PMID:28492532
- Ahr (aryl-hydrocarbon receptor): ISO from CTD PMID:27869817
- Fgfr3 (fibroblast growth factor receptor 3): ISO PMID:10377013; ISO PMID:18583390
- Slc29a3 (solute carrier family 29 (nucleoside transporters), member 3): ISO from ClinVar PMID:25741868
- Ddx3x (DEAD box helicase 3, X-linked): ISO from ClinVar PMID:33504798

Genes annotated directly: ISO from ClinVar (4):
- Deaf1 (DEAF1, transcription factor)
- Arid1b (AT-rich interaction domain 1B)
- Trip12 (thyroid hormone receptor interactor 12)
- Trio (triple functional domain (PTPRF interacting))

Further genes annotated to more specific terms (3):
Fgfr2 Insr Lmna
